L-methionine biosynthesis via de novo pathway in Pantoea latae

Class: Amino-acid biosynthesis. Proteins placed by automatic annotation (unreviewed entries).

Sub-pathway: L-homoserine from L-aspartate
Step 1 of 3: aspartate kinase (EC 2.7.2.4). Genes: B2J69_15910 (A0A1V9DDI8)
  L-aspartate + ATP = 4-phospho-L-aspartate + ADP [RHEA:23776]
Step 1 of 3: aspartate kinase (EC 2.7.2.4); homoserine dehydrogenase (EC 1.1.1.3). Genes: B2J69_09635 (A0A1V9DKW7), metL (B2J69_07415, A0A1V9DM67)
  L-aspartate + ATP = 4-phospho-L-aspartate + ADP [RHEA:23776]
  L-homoserine + NAD(+) = L-aspartate 4-semialdehyde + NADH + H(+) [RHEA:15757]
  L-homoserine + NADP(+) = L-aspartate 4-semialdehyde + NADPH + H(+) [RHEA:15761]
Step 2 of 3: aspartate-semialdehyde dehydrogenase (EC 1.2.1.11). Genes: asd (B2J69_03665, A0A1V9DP30)
  L-aspartate 4-semialdehyde + phosphate + NADP(+) = 4-phospho-L-aspartate + NADPH + H(+) [RHEA:24284]

Sub-pathway: L-methionine from L-homocysteine (MetE route)
Step 1 of 1: 5-methyltetrahydropteroyltriglutamate--homocysteine S-methyltransferase (EC 2.1.1.14). Genes: metE (B2J69_07645, A0A1V9DLX3)
  5-methyltetrahydropteroyltri-L-glutamate + L-homocysteine = tetrahydropteroyltri-L-glutamate + L-methionine [RHEA:21196]

Sub-pathway: L-methionine from L-homocysteine (MetH route)
Step 1 of 1: methionine synthase (EC 2.1.1.13). Genes: B2J69_15880 (A0A1V9DE04)
  (6S)-5-methyl-5,6,7,8-tetrahydrofolate + L-homocysteine = (6S)-5,6,7,8-tetrahydrofolate + L-methionine [RHEA:11172]

Sub-pathway: O-succinyl-L-homoserine from L-homoserine
Step 1 of 1: homoserine O-succinyltransferase (EC 2.3.1.46). Genes: metAS (B2J69_15875, A0A1V9DDJ5)
  L-homoserine + succinyl-CoA = O-succinyl-L-homoserine + CoA [RHEA:22008]
